phosphatidylcholine acyl editing

Organism: Zea mays Tzi8
Source: MaizeGDB_E2P2_Tzi8 E2P2 pathway table (computationally predicted pathway/genome database)

Identifier: PWY-6803
Pathway class: Fatty Acid and Lipid Biosynthesis
Linked pathways: a long-chain fatty acyl-CoA -> diacylglycerol and triacylglycerol biosynthesis; an acyl-CoA -> diacylglycerol and triacylglycerol biosynthesis
Evidence in the reference record: computational

Summary (from the reference record of this pathway):
Triacyglycerols (TAG) from vegetable oils are a major source of essential fatty acids in human diet, namely polyunsaturated fatty acids (PUFA) linoleate (18:2) and linolenate (18:3). In oilseeds, TAG is synthesized via the Kennedy pathway, where the precursor diacylglycerol (DAG) is de novo synthesized from glycerol-3-phosphate. In addition to the Kennedy pathway, there are several other paths supplying DAG for TAG biosynthesis during seed development in plants [PMID 19329563]. They involve a reverse activity of CDP-choline:1,2-diacylglycerol cholinephosphotransferas, and/or a novel enzyme phosphatidylcholine:diacylglycerol cholinephosphotransferase. Since further desaturation of 18:1 to form 18:2 and 18:3 occurs mainly in phosphatidylcholine (PC), these alternative paths can provide PC-derived DAG species which are enriched in PUFA for TAG synthesis. Further more, an acyl editing (acyl exchange) mechanism also exists that can further enrich PUFA in oilseed TAG [PMID 19329563]. Acyl exchange between acyl-CoA and PC has been detected in a number of plant species including microsomal preparations of developing safflower cotyledons [PMID 6497849] and developing soybean embryos [PMID 19329563]. Further experiments are required to reveal whether a reverse activity of acyl-CoA:lysophosphatidylcholine acyltransferase (LPCAT, 2.3.1.23) or a phospholipase A (3.1.1.4, 3.1.1.32), or both are involved in acyl-CoA and lysophosphatidylcholine generation [PMID 19329563]. In either case, PC-derived acyl-CoAs, which are rich in PUFA, can feed into the Kennedy pathway for TAG synthesis. Lysophosphatidylcholines can be converted back to PC to replenish the PC pool by the forward reaction of 2.3.1.23. In addition, in the forward reaction de novo synthesized acyl-CoAs can be incorporated into PC.

Reaction steps:
1. a phosphatidylcholine + H2O => a 1-lysophosphatidylcholine + a fatty acid + H+ (EC 3.1.1.32; PHOSPHOLIPASE-A1-RXN)
   enzyme: phospholipase A1, encoded by Zm00042ab017520, Zm00042ab018000, Zm00042ab023980, Zm00042ab032820, Zm00042ab038410, Zm00042ab071940, Zm00042ab093270, Zm00042ab109160, Zm00042ab124600, Zm00042ab146310, Zm00042ab148970, Zm00042ab151010, Zm00042ab160250, Zm00042ab163550, Zm00042ab163560, Zm00042ab170820, Zm00042ab174740, Zm00042ab178850, Zm00042ab180040, Zm00042ab193820, Zm00042ab204930, Zm00042ab260110, Zm00042ab271510, Zm00042ab278380, Zm00042ab283720, Zm00042ab298660, Zm00042ab301190, Zm00042ab309910, Zm00042ab309920, Zm00042ab319710, Zm00042ab328910, Zm00042ab333480, Zm00042ab338220, Zm00042ab345150, Zm00042ab360070, Zm00042ab367100, Zm00042ab372500, Zm00042ab376110, Zm00042ab382300, Zm00042ab382340, Zm00042ab408760, Zm00042ab456400
2. a phosphatidylcholine + H2O => a 2-lysophosphatidylcholine + a fatty acid + H+ (EC 3.1.1.4; PHOSPHOLIPASE-A2-RXN)
   enzyme: phospholipase A2, encoded by Zm00042ab011470, Zm00042ab011940, Zm00042ab019320, Zm00042ab025660, Zm00042ab032660, Zm00042ab038410, Zm00042ab039110, Zm00042ab039120, Zm00042ab039130, Zm00042ab052170, Zm00042ab052180, Zm00042ab061270, Zm00042ab098790, Zm00042ab098890, Zm00042ab103370, Zm00042ab113500, Zm00042ab118050, Zm00042ab118110, Zm00042ab123390, Zm00042ab151010, Zm00042ab172070, Zm00042ab193820, Zm00042ab198620, Zm00042ab205910, Zm00042ab226020, Zm00042ab228190, Zm00042ab234170, Zm00042ab270490, Zm00042ab328910, Zm00042ab390820, Zm00042ab470340
3. a phosphatidylcholine + coenzyme A <=> an acyl-CoA + a 2-lysophosphatidylcholine (EC 2.3.1.23; 2.3.1.23-RXN)
   enzyme: 1-acylglycerophosphocholine O-acyltransferase, encoded by Zm00042ab261250, Zm00042ab269590, Zm00042ab380460, Zm00042ab454080
   follows step 1
4. a long-chain fatty acid + coenzyme A + ATP => a long-chain fatty acyl-CoA + diphosphate + AMP (EC 6.2.1.3; RXN-7904)
   enzyme: long-chain-fatty-acid--CoA ligase, encoded by Zm00042ab084060, Zm00042ab096150, Zm00042ab121980, Zm00042ab141670, Zm00042ab157370, Zm00042ab161850, Zm00042ab161970, Zm00042ab163160, Zm00042ab204160, Zm00042ab204950, Zm00042ab209230, Zm00042ab210390, Zm00042ab223210, Zm00042ab393760, Zm00042ab411310, Zm00042ab423630, Zm00042ab427340, Zm00042ab437470, Zm00042ab455030, Zm00042ab455040
   follows step 2, 1

Genes (93): Zm00042ab017520, Zm00042ab018000, Zm00042ab023980, Zm00042ab032820, Zm00042ab038410, Zm00042ab071940, Zm00042ab093270, Zm00042ab109160, Zm00042ab124600, Zm00042ab146310, Zm00042ab148970, Zm00042ab151010, Zm00042ab160250, Zm00042ab163550, Zm00042ab163560, Zm00042ab170820, Zm00042ab174740, Zm00042ab178850, Zm00042ab180040, Zm00042ab193820, Zm00042ab204930, Zm00042ab260110, Zm00042ab271510, Zm00042ab278380, Zm00042ab283720, Zm00042ab298660, Zm00042ab301190, Zm00042ab309910, Zm00042ab309920, Zm00042ab319710, Zm00042ab328910, Zm00042ab333480, Zm00042ab338220, Zm00042ab345150, Zm00042ab360070, Zm00042ab367100, Zm00042ab372500, Zm00042ab376110, Zm00042ab382300, Zm00042ab382340, Zm00042ab408760, Zm00042ab456400, Zm00042ab011470, Zm00042ab011940, Zm00042ab019320, Zm00042ab025660, Zm00042ab032660, Zm00042ab039110, Zm00042ab039120, Zm00042ab039130, Zm00042ab052170, Zm00042ab052180, Zm00042ab061270, Zm00042ab098790, Zm00042ab098890, Zm00042ab103370, Zm00042ab113500, Zm00042ab118050, Zm00042ab118110, Zm00042ab123390, Zm00042ab172070, Zm00042ab198620, Zm00042ab205910, Zm00042ab226020, Zm00042ab228190, Zm00042ab234170, Zm00042ab270490, Zm00042ab390820, Zm00042ab470340, Zm00042ab261250, Zm00042ab269590, Zm00042ab380460, Zm00042ab454080, Zm00042ab084060, Zm00042ab096150, Zm00042ab121980, Zm00042ab141670, Zm00042ab157370, Zm00042ab161850, Zm00042ab161970, Zm00042ab163160, Zm00042ab204160, Zm00042ab204950, Zm00042ab209230, Zm00042ab210390, Zm00042ab223210, Zm00042ab393760, Zm00042ab411310, Zm00042ab423630, Zm00042ab427340, Zm00042ab437470, Zm00042ab455030, Zm00042ab455040
